Lelliottia_amnigena_S31_bc31__testmultiplegenomes_RAST_fbamodel_SEED_model (TheMEMOLab/SalmonMicrobialGenomeAtlas_SMGA): genome-scale metabolic model of Lelliottia amnigena
File Lelliottia_amnigena_S31_bc31__testmultiplegenomes.RAST.fbamodel.sbml in the GitHub repository TheMEMOLab/SalmonMicrobialGenomeAtlas_SMGA.

The model has 1629 reactions, 1528 metabolites and 2412 genes. Metabolites by compartment: cytosol_0 1216, extracellular_0 312.
The model file names no subsystems; reactions are grouped by the subsystem or pathway that their identifiers have in BiGG, VMH, KEGG or MetaCyc, so a group may be only a fragment of its pathway.

Subsystems (reactions, genes):
- Reactions with no subsystem: 377, 547
- Transport: 203, 652
- Exchange and demand reactions: 159, 0
- Purine metabolism: 81, 132
- Pyrimidine metabolism: 74, 95
- Fatty acid biosynthesis: 34, 22
- Cysteine and methionine metabolism: 30, 62
- Arginine and proline metabolism: 29, 70
- Glycine, serine and threonine metabolism: 27, 70
- Porphyrin and chlorophyll metabolism: 22, 25
- Glycolysis / Gluconeogenesis: 21, 91
- Pentose phosphate pathway: 20, 34
- Pentose and glucuronate interconversions: 19, 37
- Alanine, aspartate and glutamate metabolism: 19, 94
- Amino sugar and nucleotide sugar metabolism: 19, 41
- Lipopolysaccharide biosynthesis: 19, 23
- Galactose metabolism: 18, 50
- Nicotinate and nicotinamide metabolism: 18, 44
- Phenylalanine, tyrosine and tryptophan biosynthesis: 17, 32
- Ubiquinone and other terpenoid-quinone biosynthesis: 17, 47
- Histidine metabolism: 15, 18
- Fatty acid elongation: 14, 15
- Folate biosynthesis: 14, 22
- Starch and sucrose metabolism: 14, 41
- Pyruvate metabolism: 13, 62
- Fructose and mannose metabolism: 13, 23
- Vitamin B6 metabolism: 13, 25
- Pantothenate and CoA biosynthesis: 13, 20
- Lysine biosynthesis: 12, 14
- Citrate cycle (TCA cycle): 11, 24
- Valine, leucine and isoleucine biosynthesis: 11, 33
- Terpenoid backbone biosynthesis: 11, 15
- Riboflavin metabolism: 10, 12
- Glyoxylate and dicarboxylate metabolism: 10, 47
- Fatty Acid Degradation: 9, 18
- Thiamine metabolism: 9, 12
- Propanoate metabolism: 8, 32
- Glutathione metabolism: 8, 29
- One carbon pool by folate: 8, 9
- biotin biosynthesis I: 8, 7
- Methane metabolism: 7, 20
- Biotin metabolism: 7, 10
- Peptidoglycan biosynthesis: 7, 11
- superpathway of chorismate metabolism: 7, 15
- Valine, leucine and isoleucine degradation: 7, 15
- Nitrogen metabolism: 6, 15
- Phenylalanine metabolism: 6, 42
- Streptomycin biosynthesis: 6, 11
- molybdenum cofactor biosynthesis: 6, 16
- Glycerolipid metabolism: 5, 19
- Glycerophospholipid metabolism: 5, 9
- Ascorbate and aldarate metabolism: 5, 9
- Sulfur metabolism: 4, 12
- enterobacterial common antigen biosynthesis: 4, 6
- Carbon fixation in photosynthetic organisms: 3, 14
- Butanoate metabolism: 3, 7
- Lysine degradation: 3, 5
- D-Glutamine and D-glutamate metabolism: 3, 5
- beta-Alanine metabolism: 3, 4
- glycerol-3-phosphate to cytochrome bo oxidase electron transfer: 2, 7
- Taurine and hypotaurine metabolism: 2, 10
- Carbon fixation pathways in prokaryotes: 2, 7
- aerobic respiration I (cytochrome c): 2, 23
- Biosynthesis of siderophore group nonribosomal peptides: 2, 2
- Lipid A-core biosynthesis (E. coli K-12): 2, 6
- 2-deoxy-D-glucose 6-phosphate degradation: 2, 6
- Inositol phosphate metabolism: 2, 1
- Aminobenzoate degradation: 2, 4
- Lipoic acid metabolism: 2, 2
- adenosylcobalamin biosynthesis II (aerobic): 2, 1
- D-Alanine metabolism: 2, 6
- Tryptophan metabolism: 2, 3
- long-chain fatty acid activation: 2, 3
- thiazole biosynthesis II (aerobic bacteria): 2, 3
- bis(guanylyl molybdenum cofactor) biosynthesis: 2, 1
- Phosphonate and phosphinate metabolism: 2, 6
- (aminomethyl)phosphonate degradation: 1, 3
- mixed acid fermentation: 1, 10
- glycerol degradation I: 1, 1
- superoxide radicals degradation: 1, 5
- TCA cycle VII (acetate-producers): 1, 2
- ATP biosynthesis: 1, 11
- superpathway of methylglyoxal degradation: 1, 12
- pyruvate to cytochrome bo oxidase electron transfer: 1, 1
- sedoheptulose bisphosphate bypass: 1, 3
- pentose phosphate pathway (oxidative branch) I: 1, 1
- methanogenesis from H2 and CO2: 1, 1
- S-adenosyl-L-methionine cycle I: 1, 1
- superpathway of (Kdo)2-lipid A biosynthesis: 1, 2
- spermine and spermidine degradation I: 1, 2
- sporopollenin precursors biosynthesis: 1, 3
- Cyanoamino acid metabolism: 1, 6
- ketogluconate metabolism: 1, 3
- L-lysine biosynthesis I: 1, 1
- superpathway of phospholipid biosynthesis I (bacteria): 1, 2
- glucose and glucose-1-phosphate degradation: 1, 3
- Butirosin and neomycin biosynthesis: 1, 1
- rubber biosynthesis: 1, 2
- glycerol degradation V: 1, 1
- formaldehyde oxidation II (glutathione-dependent): 1, 2
- heterolactic fermentation: 1, 1
- Tyrosine metabolism: 1, 2
- Biosynthesis of unsaturated fatty acids: 1, 3
- ophiobolin F biosynthesis: 1, 1
- Selenocompound metabolism: 1, 3
- L-methionine salvage from L-homocysteine: 1, 3
- Styrene degradation: 1, 3
- trehalose biosynthesis I: 1, 4
- superpathway of histidine, purine, and pyrimidine biosynthesis: 1, 1
- 9-decynoate biosynthesis: 1, 2
- muropeptide degradation: 1, 5
- pyruvate fermentation to ethanol II: 1, 2
- superpathway of purine nucleotides de novo biosynthesis II: 1, 1
- aminopropanol phosphate biosynthesis II: 1, 1
- superpathway of fucose and rhamnose degradation: 1, 1
- thiamine diphosphate biosynthesis I (E. coli): 1, 1
- L-lysine degradation VII: 1, 0
- prenylated FMNH2 biosynthesis: 1, 1
- biotin biosynthesis II: 1, 1
- thiazole biosynthesis I (facultative anaerobic bacteria): 1, 1
- guanylyl molybdenum cofactor biosynthesis: 1, 1
- pyruvate fermentation to acetate and lactate I: 1, 8
- arsenic detoxification (yeast): 1, 3
- methylerythritol phosphate pathway I: 1, 1
- lipoate biosynthesis and incorporation III (Bacillus): 1, 1
- glycogen degradation I: 1, 2
- iron reduction and absorption: 1, 0

Biomass reaction GramNegativeBiomass auto biomass: 0.0472019 L-Tryptophan + 0.00280616 TPP + 0.179456 L-Serine + 0.00280616 Ca2+ + 0.352233 L-Valine + 0.0250106 core oligosaccharide lipid A + 0.00280616 CoA + 0.127801 L-Methionine + 0.219088 L-Glutamine + 0.0311453 Stearoylcardiolipin (B. subtilis) + 0.0792636 L-Histidine + 0.00280616 Menaquinone 8 + 0.00280616 fe3 + 0.00280616 NADP + 0.154519 L-Phenylalanine + 0.246697 L-Arginine + 0.00280616 Zn2+ + 0.00280616 2-Demethylmenaquinone 8 + 0.00280616 Mn2+ + 0.200831 L-Asparagine + 0.0250106 Peptidoglycan polymer (n subunits) + 40.1102 ATP + 0.00280616 Heme + 0.00280616 Spermidine + 0.200831 L-Aspartate + 0.0761465 L-Cysteine + 0.00280616 K+ + 0.00280616 S-Adenosyl-L-methionine + 0.0250106 Bactoprenyl diphosphate + 0.211073 L-Threonine + 0.00280616 Cl- + 0.015059 dATP + 0.0908319 UTP + 0.00280616 Pyridoxal phosphate + 0.0311453 phosphatidylethanolamine dioctadecanoyl + 0.0841036 CTP + 0.0169814 dCTP + 0.285438 L-Lysine + 0.00280616 Tetrahydrofolate + 0.00280616 Ubiquinone-8 + 35.5403 H2O + 0.00280616 ACP + Protein biosynthesis + 0.00280616 NAD + 0.00280616 Riboflavin + 0.50987 Glycine + 0.219088 L-Glutamate + 0.120677 L-Tyrosine + DNA replication + 0.00280616 Calomide + 0.00280616 Sulfate + 0.00280616 Mg + 0.00280616 Putrescine + 0.015059 TTP + 0.0169814 dGTP + 0.00280616 GSH + 0.00280616 FAD + RNA transcription + 0.00280616 5-Methyltetrahydrofolate + 0.00280616 BIOT + 0.00280616 Cu2+ + 0.00280616 Siroheme + 0.00280616 Fe2+ + 0.375389 L-Leucine + 0.241799 L-Isoleucine + 0.00280616 FMN + 0.184355 L-Proline + 0.135407 GTP + 0.0311453 Phosphatidylglycerol dioctadecanoyl + 0.00280616 10-Formyltetrahydrofolate + 0.427934 L-Alanine + 0.00280616 Co2+ + 0.00280616 UDP-N-acetylglucosamine => 0.00280616 apo-ACP + 40 H+ + 0.484599 PPi + 0.00280616 Cobinamide + 0.00280616 Dimethylbenzimidazole + Biomass + 40 ADP + 0.0250106 Peptidoglycan polymer (n-1 subunits) + 39.9972 Phosphate